Organism: Halobacillus dabanensis. Proteins placed by automatic annotation (unreviewed entries).

Member: glycerol-3-phosphate dehydrogenase [NAD(P)(+)] (EC 1.1.1.94); glycerol-3-phosphate dehydrogenase (NAD(+)) (EC 1.1.1.8). Genes: gpsA (SAMN04487936_106117, A0A1I3VZ80)
  sn-glycerol 3-phosphate + NAD(+) = dihydroxyacetone phosphate + NADH + H(+) [RHEA:11092]
  sn-glycerol 3-phosphate + NADP(+) = dihydroxyacetone phosphate + NADPH + H(+) [RHEA:11096]
Member: heptaprenylglyceryl phosphate synthase (EC 2.5.1.n9). Genes: pcrB (SAMN04487936_104120, A0A1I3U219)
  sn-glycerol 1-phosphate + all-trans-heptaprenyl diphosphate = 3-heptaprenyl-sn-glycero-1-phosphate + diphosphate [RHEA:33495]

Pathway: glycerophospholipid metabolism (membrane lipid metabolism) in Halobacillus dabanensis.
